Organism: Erythrobacter insulae. Proteins placed by automatic annotation (unreviewed entries).

Sub-pathway: GDP-L-fucose from GDP-alpha-D-mannose
Step 2 of 2: GDP-L-fucose synthase (EC 1.1.1.271). Genes: fcl (FGU71_05875, A0A547PBB4)
  GDP-beta-L-fucose + NADP(+) = GDP-4-dehydro-alpha-D-rhamnose + NADPH + H(+) [RHEA:18885]

Pathway: GDP-L-fucose biosynthesis via de novo pathway (nucleotide-sugar biosynthesis) in Erythrobacter insulae.
